Vesicle trafficking > post-Golgi trafficking > vesicle tethering > Golgin-mediated tethering > golgin (GC5/TMF)
Lolium perenne, MapMan bin assignment (PLAZA 5.0)

Identifier: 22.3.4.10.6
Parent bin: Vesicle trafficking > post-Golgi trafficking > vesicle tethering > Golgin-mediated tethering

Genes assigned to this bin (1):
- V3.Lp_chr1_0G18024
